N(7)-methylguanine-tRNA biosynthesis in Mesoplasma coleopterae

Class: tRNA modification. Proteins placed by automatic annotation (unreviewed entries).

Member: tRNA (guanine(46)-N(7))-methyltransferase (EC 2.1.1.33). Genes: trmB (MCOLE_v1c02350, A0A2K8P1Z1)
  guanosine(46) in tRNA + S-adenosyl-L-methionine = N(7)-methylguanosine(46) in tRNA + S-adenosyl-L-homocysteine [RHEA:42708]
